Pathway: Glycine, serine and threonine metabolism - Hyperthermus butylicus
KEGG pathway hbu00260
Organism: Hyperthermus butylicus (Prokaryotes > Archaea > Thermoproteota > Hyperthermus)
Derived from the reference map by orthology, which does not show that the pathway is active here.
Class: Metabolism > Amino acid metabolism

## Threonine biosynthesis, aspartate => homoserine => threonine (module M00018, partly present)
1) L-Aspartate => 4-Phospho-L-aspartate. ATP + L-Aspartate <=> ADP + 4-Phospho-L-aspartate (R00480, EC 2.7.2.4). Catalysed by aspartate kinase: Hbut_1547.
2) 4-Phospho-L-aspartate => L-Aspartate 4-semialdehyde. Reaction R02291. No gene is listed for this step.
3) L-Aspartate 4-semialdehyde <=> L-Homoserine. Reaction R01773 or R01775. No gene is listed for this step.
4) L-Homoserine => O-Phospho-L-homoserine. ATP + L-Homoserine <=> ADP + O-Phospho-L-homoserine (R01771, EC 2.7.1.39). Catalysed by homoserine kinase: Hbut_0816.
5) O-Phospho-L-homoserine => L-Threonine. O-Phospho-L-homoserine + H2O <=> L-Threonine + Orthophosphate (R01466, EC 4.2.3.1). Catalysed by threonine synthase: Hbut_0768, Hbut_1034.

## Glycine cleavage system (module M00621, partly present)
1) Glycine + Lipoylprotein => [Protein]-S8-aminomethyldihydrolipoyllysine + CO2. Reaction R03425. No gene is listed for this step.
2) [Protein]-S8-aminomethyldihydrolipoyllysine + Tetrahydrofolate <=> Dihydrolipoylprotein + 5,10-Methylenetetrahydrofolate + Ammonia (R04125, EC 2.1.2.10). Catalysed by glycine cleavage system T protein (aminomethyltransferase): Hbut_0829.
3) Dihydrolipoylprotein => Lipoylprotein. Dihydrolipoylprotein + NAD+ <=> Lipoylprotein + NADH + H+ (R03815, EC 1.8.1.4). Catalysed by dihydrolipoyl dehydrogenase: Hbut_1061.
4) From the substrate of step 2: Glycine + Tetrahydrofolate => Ammonia + 5,10-Methylenetetrahydrofolate. Glycine + Tetrahydrofolate + NAD+ <=> 5,10-Methylenetetrahydrofolate + Ammonia + CO2 + NADH + H+ (R01221, EC 1.4.1.27). Catalysed by dihydrolipoyl dehydrogenase: Hbut_1061; glycine cleavage system T protein (aminomethyltransferase): Hbut_0829; glycine cleavage system H protein: Hbut_0181.

## Further reactions
* Glycine <=> L-Serine. 5,10-Methylenetetrahydrofolate + Glycine + H2O <=> Tetrahydrofolate + L-Serine (R00945, EC 2.1.2.1). Catalysed by glycine hydroxymethyltransferase: Hbut_1252.
* L-Serine => Pyruvate. L-Serine <=> Pyruvate + Ammonia (R00220, EC 4.3.1.19). Catalysed by threonine dehydratase: Hbut_0216.
* O-Phospho-L-serine => L-Serine. O-Phospho-L-serine + H2O <=> L-Serine + Orthophosphate (R00582, EC 3.1.3.3). Catalysed by phosphoserine phosphatase: Hbut_0391.
* L-Serine + L-Homocysteine => L-Cystathionine. L-Serine + L-Homocysteine <=> L-Cystathionine + H2O (R01290, EC 4.2.1.22). Catalysed by cysteine synthase / O-phosphoserine sulfhydrylase / cystathionine beta-synthase: Hbut_1585.
* L-Threonine => 2-Oxobutanoate. L-Threonine <=> 2-Oxobutanoate + Ammonia (R00996, EC 4.3.1.19). Catalysed by threonine dehydratase: Hbut_0216.
* L-Serine => L-Cysteine. L-Serine + Hydrogen sulfide <=> L-Cysteine + H2O (R00891, EC 4.2.1.22). Catalysed by cysteine synthase / O-phosphoserine sulfhydrylase / cystathionine beta-synthase: Hbut_1585.
* D-Glycerate => 2-Phospho-D-glycerate. D-Glycerate + ATP <=> 2-Phospho-D-glycerate + ADP (R08572, EC 2.7.1.165). Catalysed by glycerate 2-kinase: Hbut_0230.
* 2-Phospho-D-glycerate <=> 3-Phospho-D-glycerate (R01518, EC 5.4.2.12). Catalysed by 2,3-bisphosphoglycerate-independent phosphoglycerate mutase: Hbut_1197.
